Pathway: Dioxin degradation - Pectobacterium versatile
KEGG pathway pvz00621
Organism: Pectobacterium versatile (Prokaryotes > Bacteria > Enterobacteria > Pectobacterium)
Derived from the reference map by orthology, which does not show that the pathway is active here.
Class: Metabolism > Xenobiotics biodegradation and metabolism

Dioxins and dioxin-like compounds, including PCDDs, PCDFs and PCBs, are persistent organic pollutants (POPs) that are resistant to environmental degradation. However, POPs can be degraded by certain microorganisms with acquisition of a novel set of enzymes, such as biphenyl degradation by Paraburkholderia xenovorans LB400 involving four novel enzymes encoded in operon-like structures. DDT, another POP, and carbazol are also known to be degraded in similar pathways.

Reactions:
* 4-Hydroxy-2-oxopentanoate => Pyruvate + Acetaldehyde. Acetaldehyde + Pyruvate <=> 4-Hydroxy-2-oxopentanoate (R00750, EC 4.1.3.39). Catalysed by 4-hydroxy 2-oxovalerate aldolase: nifV (OA04_15080).
* 2-Hydroxymuconate <=> gamma-Oxalocrotonate (R03966, EC 5.3.2.6). Catalysed by 4-oxalocrotonate tautomerase: OA04_08460, pptA (OA04_22010).
